# Coenzyme metabolism > iron-sulfur cluster assembly machinery > mitochondrial ISC system > export machinery > transport protein (ATM)

Organism: Quercus lobata
Source: MapMan bin assignment (PLAZA 5.0)

Genes assigned to this bin (1):
- QL01p023679

Identifier: 7.11.2.3.1
Parent bin: Coenzyme metabolism > iron-sulfur cluster assembly machinery > mitochondrial ISC system > export machinery
